Regulon: augustus_masked-scaffold5089-abinit-gene-1.7 targets
Species: Eragrostis tef
Database: PlantRegMap
Method: promoter motif matches that lie in conserved elements or pass the FunTFBS conservation filter

Targets with a functional binding site (FunTFBS) (155):
maker-scaffold14396-augustus-gene-0.21, augustus_masked-scaffold4708-abinit-gene-0.3, snap_masked-scaffold2021-abinit-gene-1.27, maker-scaffold446-augustus-gene-0.32, maker-scaffold836-snap-gene-0.25, augustus_masked-scaffold3642-abinit-gene-0.0, snap_masked-scaffold14489-abinit-gene-0.22, maker-scaffold1327-augustus-gene-1.39, augustus_masked-scaffold4722-abinit-gene-0.6, maker-scaffold404-snap-gene-5.52, maker-scaffold4722-snap-gene-0.33, maker-scaffold4860-augustus-gene-0.24, maker-scaffold3907-snap-gene-0.34, maker-scaffold4607-augustus-gene-0.7, maker-scaffold9128-snap-gene-0.20, maker-scaffold10077-augustus-gene-0.23, maker-scaffold10194-snap-gene-0.9, snap_masked-scaffold7499-abinit-gene-0.11, augustus_masked-scaffold5492-abinit-gene-0.0, maker-scaffold5820-snap-gene-0.34, snap_masked-scaffold2488-abinit-gene-0.19, maker-scaffold3430-augustus-gene-0.32, maker-scaffold954-snap-gene-0.48, snap_masked-scaffold13003-abinit-gene-0.6, maker-scaffold5428-snap-gene-0.48,
augustus_masked-scaffold156-abinit-gene-0.4, maker-scaffold7202-snap-gene-0.38, maker-scaffold2271-snap-gene-0.7, maker-scaffold5734-augustus-gene-0.34, snap_masked-scaffold555-abinit-gene-2.8, maker-scaffold3560-augustus-gene-2.31, maker-scaffold209-augustus-gene-1.22, maker-scaffold354-augustus-gene-0.33, maker-scaffold5153-augustus-gene-0.41, maker-scaffold18543-snap-gene-0.8, maker-scaffold6561-augustus-gene-0.17, maker-scaffold5272-snap-gene-0.28, maker-scaffold3159-augustus-gene-1.42, maker-scaffold2130-snap-gene-3.32, maker-scaffold1809-augustus-gene-0.34, maker-scaffold1514-augustus-gene-0.31, snap_masked-scaffold1809-abinit-gene-0.16, snap_masked-scaffold517-abinit-gene-0.10, maker-scaffold8970-augustus-gene-0.14, maker-scaffold1314-snap-gene-3.59, maker-scaffold1493-snap-gene-0.43, maker-scaffold5062-snap-gene-2.54, maker-scaffold489-snap-gene-1.60, snap_masked-scaffold1523-abinit-gene-3.30, maker-scaffold4776-snap-gene-0.10,
snap_masked-scaffold826-abinit-gene-1.14, augustus_masked-scaffold12869-abinit-gene-0.1, maker-scaffold13089-augustus-gene-0.17, maker-scaffold4580-snap-gene-0.40, maker-scaffold3140-snap-gene-1.58, snap_masked-scaffold13217-abinit-gene-0.8, maker-scaffold813-augustus-gene-2.13, maker-scaffold1909-augustus-gene-0.22, maker-scaffold2300-augustus-gene-1.12, maker-scaffold2165-augustus-gene-1.33, maker-scaffold1171-snap-gene-0.24, maker-scaffold19675-snap-gene-0.6, maker-scaffold3333-augustus-gene-0.44, maker-scaffold4643-augustus-gene-0.11, maker-scaffold5287-augustus-gene-0.10, maker-scaffold1942-snap-gene-1.38, maker-scaffold6207-augustus-gene-0.29, maker-scaffold3511-snap-gene-0.38, snap_masked-scaffold6440-abinit-gene-0.15, maker-scaffold10077-snap-gene-0.24, augustus_masked-scaffold4562-abinit-gene-0.0, maker-scaffold1290-snap-gene-1.39, maker-scaffold3266-augustus-gene-1.28, maker-scaffold8973-augustus-gene-0.28, maker-scaffold5251-augustus-gene-0.10,
maker-scaffold325-augustus-gene-0.18, maker-scaffold1407-augustus-gene-0.27, maker-scaffold14702-augustus-gene-0.9, maker-scaffold587-augustus-gene-2.28, maker-scaffold5357-augustus-gene-0.38, maker-scaffold3919-augustus-gene-0.20, maker-scaffold8427-snap-gene-0.5, maker-scaffold8691-augustus-gene-0.20, maker-scaffold10720-augustus-gene-0.24, maker-scaffold2326-augustus-gene-1.47, maker-scaffold324-augustus-gene-2.27, maker-scaffold2986-snap-gene-0.35, maker-scaffold203-snap-gene-1.33, snap_masked-scaffold608-abinit-gene-0.18, snap_masked-scaffold1667-abinit-gene-0.35, maker-scaffold653-snap-gene-1.19, maker-scaffold4920-snap-gene-0.18, maker-scaffold2340-snap-gene-1.39, maker-scaffold5879-snap-gene-0.18, maker-scaffold6673-augustus-gene-0.23, augustus_masked-scaffold2572-abinit-gene-1.5, maker-scaffold4599-snap-gene-1.43, maker-scaffold3873-augustus-gene-0.19, maker-scaffold6671-snap-gene-0.33, augustus_masked-scaffold3560-abinit-gene-2.0,
maker-scaffold165-augustus-gene-2.29, maker-scaffold3571-snap-gene-0.28, maker-scaffold1582-augustus-gene-0.15, maker-scaffold2242-snap-gene-0.34, maker-scaffold1906-augustus-gene-3.29, augustus_masked-scaffold17714-abinit-gene-0.1, maker-scaffold3400-snap-gene-3.43, maker-scaffold1508-augustus-gene-0.25, maker-scaffold1029-snap-gene-1.32, maker-scaffold181-augustus-gene-3.37, snap_masked-scaffold990-abinit-gene-0.22, augustus_masked-scaffold2804-abinit-gene-1.0, maker-scaffold5524-snap-gene-1.71, maker-scaffold3411-snap-gene-0.26, maker-scaffold779-snap-gene-0.33, maker-scaffold2025-augustus-gene-2.34, maker-scaffold15847-augustus-gene-0.24, snap_masked-scaffold1057-abinit-gene-2.21, maker-scaffold4316-snap-gene-1.53, maker-scaffold302-snap-gene-0.50, snap_masked-scaffold2533-abinit-gene-2.11, augustus_masked-scaffold1349-abinit-gene-0.9, maker-scaffold2369-snap-gene-0.48, augustus_masked-scaffold3997-abinit-gene-1.5, maker-scaffold1278-augustus-gene-0.38,
augustus_masked-scaffold4524-abinit-gene-0.3, maker-scaffold82-snap-gene-1.26, augustus_masked-scaffold3835-abinit-gene-0.1, augustus_masked-scaffold921-abinit-gene-0.7, maker-scaffold11387-snap-gene-0.25, maker-scaffold4399-snap-gene-0.36, maker-scaffold8549-augustus-gene-0.32, maker-scaffold2675-augustus-gene-0.34, maker-scaffold119-augustus-gene-2.34, maker-scaffold12089-augustus-gene-0.33, maker-scaffold6040-augustus-gene-1.30, maker-scaffold7356-snap-gene-0.45, maker-scaffold611-augustus-gene-0.18, maker-scaffold8505-snap-gene-0.25, maker-scaffold12700-augustus-gene-0.15, snap_masked-scaffold1319-abinit-gene-0.17, maker-scaffold1029-augustus-gene-1.27, maker-scaffold5751-augustus-gene-0.38, maker-scaffold12566-snap-gene-0.21, maker-scaffold942-snap-gene-2.39, snap_masked-scaffold556-abinit-gene-0.19, maker-scaffold7701-augustus-gene-0.11, maker-scaffold5751-augustus-gene-0.37, maker-scaffold8094-augustus-gene-0.15, maker-scaffold1376-augustus-gene-0.21,
maker-scaffold984-snap-gene-1.49, maker-scaffold3318-snap-gene-0.9, maker-scaffold7619-snap-gene-0.47, snap_masked-scaffold1181-abinit-gene-0.12, maker-scaffold1256-snap-gene-0.43

Targets with a motif in a conserved element (165):
augustus_masked-scaffold1057-abinit-gene-1.1, augustus_masked-scaffold1197-abinit-gene-3.8, augustus_masked-scaffold1477-abinit-gene-0.1, augustus_masked-scaffold2106-abinit-gene-0.7, augustus_masked-scaffold2486-abinit-gene-1.2, augustus_masked-scaffold3460-abinit-gene-1.0, augustus_masked-scaffold5383-abinit-gene-0.2, augustus_masked-scaffold7167-abinit-gene-0.3, augustus_masked-scaffold7335-abinit-gene-0.4, augustus_masked-scaffold7889-abinit-gene-0.4, augustus_masked-scaffold880-abinit-gene-3.1, maker-scaffold10020-augustus-gene-0.19, maker-scaffold1022-augustus-gene-0.24, maker-scaffold10440-augustus-gene-0.8, maker-scaffold1052-augustus-gene-0.31, maker-scaffold10562-snap-gene-0.11, maker-scaffold10651-augustus-gene-0.12, maker-scaffold1073-snap-gene-2.25, maker-scaffold10818-augustus-gene-1.21, maker-scaffold10988-augustus-gene-0.10, maker-scaffold10988-augustus-gene-0.11, maker-scaffold11-augustus-gene-1.26, maker-scaffold1104-snap-gene-2.28, maker-scaffold11297-augustus-gene-0.21, maker-scaffold11297-snap-gene-0.26,
maker-scaffold1139-snap-gene-0.16, maker-scaffold1145-snap-gene-1.42, maker-scaffold11836-snap-gene-0.45, maker-scaffold1197-augustus-gene-2.28, maker-scaffold1278-snap-gene-3.20, maker-scaffold1278-snap-gene-3.22, maker-scaffold1281-snap-gene-1.60, maker-scaffold1334-snap-gene-0.52, maker-scaffold1389-augustus-gene-0.40, maker-scaffold1403-augustus-gene-0.10, maker-scaffold1404-snap-gene-1.36, maker-scaffold1421-augustus-gene-0.30, maker-scaffold1468-augustus-gene-2.12, maker-scaffold1491-augustus-gene-0.32, maker-scaffold1622-snap-gene-0.37, maker-scaffold1636-augustus-gene-1.33, maker-scaffold1757-augustus-gene-1.44, maker-scaffold18-snap-gene-0.30, maker-scaffold1867-augustus-gene-0.32, maker-scaffold1898-augustus-gene-0.45, maker-scaffold1997-augustus-gene-0.20, maker-scaffold1997-snap-gene-0.27, maker-scaffold2018-snap-gene-1.47, maker-scaffold2018-snap-gene-1.48, maker-scaffold21216-augustus-gene-0.4,
maker-scaffold2133-augustus-gene-0.26, maker-scaffold2134-snap-gene-0.43, maker-scaffold2155-snap-gene-3.51, maker-scaffold2223-snap-gene-0.21, maker-scaffold223-augustus-gene-0.24, maker-scaffold2295-snap-gene-0.17, maker-scaffold231-augustus-gene-1.34, maker-scaffold2370-snap-gene-0.17, maker-scaffold254-snap-gene-0.26, maker-scaffold261-augustus-gene-1.29, maker-scaffold2625-augustus-gene-0.32, maker-scaffold2698-augustus-gene-0.32, maker-scaffold2788-augustus-gene-2.19, maker-scaffold2913-augustus-gene-3.34, maker-scaffold2913-snap-gene-0.35, maker-scaffold3001-augustus-gene-0.20, maker-scaffold3014-snap-gene-0.34, maker-scaffold3046-snap-gene-0.6, maker-scaffold3061-snap-gene-0.45, maker-scaffold3322-snap-gene-0.42, maker-scaffold3326-augustus-gene-0.39, maker-scaffold3380-augustus-gene-0.29, maker-scaffold343-snap-gene-1.34, maker-scaffold3435-snap-gene-2.14, maker-scaffold3439-augustus-gene-0.16,
maker-scaffold3482-snap-gene-0.37, maker-scaffold3654-snap-gene-1.45, maker-scaffold3872-augustus-gene-0.11, maker-scaffold3958-augustus-gene-2.29, maker-scaffold398-snap-gene-0.47, maker-scaffold4047-augustus-gene-0.25, maker-scaffold4047-snap-gene-0.33, maker-scaffold4087-augustus-gene-0.27, maker-scaffold4205-snap-gene-0.34, maker-scaffold4314-augustus-gene-4.13, maker-scaffold4314-snap-gene-4.18, maker-scaffold434-augustus-gene-2.15, maker-scaffold4431-snap-gene-3.44, maker-scaffold4440-augustus-gene-0.28, maker-scaffold4451-snap-gene-2.65, maker-scaffold4451-snap-gene-2.70, maker-scaffold455-augustus-gene-0.29, maker-scaffold4672-snap-gene-0.36, maker-scaffold4730-augustus-gene-0.29, maker-scaffold4849-augustus-gene-0.31, maker-scaffold4970-augustus-gene-0.32, maker-scaffold5069-snap-gene-0.23, maker-scaffold5159-augustus-gene-1.37, maker-scaffold5214-augustus-gene-0.33, maker-scaffold5233-snap-gene-0.34,
maker-scaffold5417-snap-gene-0.43, maker-scaffold5436-augustus-gene-1.36, maker-scaffold5469-snap-gene-0.13, maker-scaffold5486-augustus-gene-1.19, maker-scaffold5534-augustus-gene-1.36, maker-scaffold5535-snap-gene-0.18, maker-scaffold555-snap-gene-1.58, maker-scaffold5617-augustus-gene-0.40, maker-scaffold591-snap-gene-1.35, maker-scaffold5912-augustus-gene-0.38, maker-scaffold5976-snap-gene-0.11, maker-scaffold5977-augustus-gene-0.27, maker-scaffold6306-augustus-gene-0.37, maker-scaffold633-snap-gene-1.44, maker-scaffold6509-snap-gene-0.10, maker-scaffold664-snap-gene-0.30, maker-scaffold6718-augustus-gene-0.15, maker-scaffold6735-snap-gene-0.18, maker-scaffold6736-snap-gene-0.23, maker-scaffold6881-snap-gene-0.26, maker-scaffold6881-snap-gene-0.27, maker-scaffold699-augustus-gene-2.33, maker-scaffold7186-snap-gene-0.38, maker-scaffold7347-snap-gene-2.18, maker-scaffold738-augustus-gene-0.32,
maker-scaffold7462-snap-gene-0.36, maker-scaffold747-augustus-gene-0.35, maker-scaffold774-augustus-gene-1.27, maker-scaffold781-augustus-gene-4.37, maker-scaffold7822-snap-gene-0.38, maker-scaffold7837-augustus-gene-0.25, maker-scaffold7856-augustus-gene-1.34, maker-scaffold7868-snap-gene-0.34, maker-scaffold7889-augustus-gene-0.12, maker-scaffold806-snap-gene-1.47, maker-scaffold816-augustus-gene-0.32, maker-scaffold8236-snap-gene-1.12, maker-scaffold8292-augustus-gene-0.35, maker-scaffold8314-augustus-gene-0.30, maker-scaffold8531-snap-gene-0.13, maker-scaffold8589-snap-gene-0.22, maker-scaffold869-snap-gene-0.32, maker-scaffold8859-snap-gene-0.31, maker-scaffold926-augustus-gene-0.31, maker-scaffold9268-snap-gene-0.44, maker-scaffold9661-snap-gene-0.12, maker-scaffold9784-snap-gene-0.13, maker-scaffold9975-augustus-gene-0.49, snap_masked-scaffold10250-abinit-gene-0.15, snap_masked-scaffold105-abinit-gene-4.35,
snap_masked-scaffold11261-abinit-gene-0.12, snap_masked-scaffold2738-abinit-gene-0.29, snap_masked-scaffold3223-abinit-gene-2.37, snap_masked-scaffold344-abinit-gene-0.16, snap_masked-scaffold3550-abinit-gene-3.15, snap_masked-scaffold4349-abinit-gene-2.18, snap_masked-scaffold4647-abinit-gene-0.16, snap_masked-scaffold4689-abinit-gene-0.7, snap_masked-scaffold5214-abinit-gene-0.18, snap_masked-scaffold5256-abinit-gene-0.9, snap_masked-scaffold5826-abinit-gene-0.7, snap_masked-scaffold587-abinit-gene-2.11, snap_masked-scaffold6072-abinit-gene-0.16, snap_masked-scaffold6918-abinit-gene-1.9, snap_masked-scaffold7708-abinit-gene-0.12
